AGORA2 Citrobacter youngae ATCC 29220: Others
Organism: Citrobacter youngae ATCC 29220
5 reactions and 6 genes.

reaction | equation | compartment | EC | gene rule | PMID
CRNCDH: Carnityl-CoA dehydratse | L-Carnitinyl-CoA <-> crotonobetainyl-CoA + Water | cytosol | 4.2.1.149 | 500640.5.peg.837 | -
DHBS: 2,3-dihydroxybenzoate adenylate synthase | 2,3-Dihydroxybenzoate + ATP + proton -> (2,3-Dihydroxybenzoyl)adenylate + Diphosphate | cytosol | 2.7.7.58 | 500640.5.peg.3099 | -
PRODTHLOX: NADPH protein-disulfide oxidoreductase | Nicotinamide adenine dinucleotide phosphate + Protein dithiol <-> proton + Nicotinamide adenine dinucleotide phosphate - reduced + Protein disulfide | cytosol | - | 500640.5.peg.489 | -
TCBO: Tricarballylate oxidase | Ubiquinone-8 + Tricarballylate -> cis-Aconitate + Ubiquinol-8 | cytosol | - | 500640.5.peg.3184 and 500640.5.peg.3185 | -
TRDOXOX: Peptide-methionine thioredoxin-disulfide S-oxidoreductase | Water + Peptide-L-methionine + Oxidized thioredoxin <-> Peptide-L-methionine (R)-S-oxide + Reduced thioredoxin | cytosol | - | 500640.5.peg.1258 | -